# Starch and sucrose metabolism - Diaphorina citri (Asian citrus psyllid)
KEGG pathway dci00500
Organism: Diaphorina citri (Asian citrus psyllid) (Eukaryotes > Animals > Insects > other Insecta)
Derived from the reference map by orthology, which does not show that the pathway is active here.
Class: Metabolism > Carbohydrate metabolism

Glycogen degradation, glycogen => glucose-6P (module M00855, complete in this genome):
Step 1: Starch => D-Glucose 1-phosphate. Starch + Orthophosphate <=> Amylose + D-Glucose 1-phosphate (R02111, EC 2.4.1.1). Catalysed by glycogen phosphorylase: 103512907; glycogen debranching enzyme: 103522335.
Step 2: D-Glucose 1-phosphate <=> D-Glucose 6-phosphate (R08639, EC 5.4.2.2). Catalysed by phosphoglucomutase: 103520945, 103521979.

Glycogen biosynthesis, glucose-1P => glycogen/starch (module M00854, partly present):
Step 1: D-Glucose 1-phosphate => UDP-glucose. UTP + D-Glucose 1-phosphate <=> Diphosphate + UDP-glucose (R00289, EC 2.7.7.9). Catalysed by UTP--glucose-1-phosphate uridylyltransferase: 103516542.
Step 2: UDP-glucose => Amylose. UDP-glucose + Amylose <=> UDP + Amylose (R00292, EC 2.4.1.11, 2.4.1.242). Catalysed by glycogenin: 103505781, 108253570.
Step 3: From the substrate of step 1: D-Glucose 1-phosphate => ADP-glucose. Reaction R00948. No gene is listed for this step.
Step 4: ADP-glucose => Amylose. Reaction R02421. No gene is listed for this step.
Step 5: Amylose <=> Starch (R02110, EC 2.4.1.18). Catalysed by 1,4-alpha-glucan branching enzyme: 103515983, 103515984.

Further reactions:
D-Glucose => D-Glucose 6-phosphate. ATP + D-Glucose <=> ADP + D-Glucose 6-phosphate (R00299, EC 2.7.1.1). Catalysed by hexokinase: 103509493, 103513647, 103515280.
alpha,alpha-Trehalose => D-Glucose. alpha,alpha-Trehalose + H2O <=> 2 D-Glucose (R00010, EC 3.2.1.28). Catalysed by alpha,alpha-trehalase: 103506462, 103509675, 103511933, 103513948.
D-Glucose 6-phosphate <=> D-Fructose 6-phosphate (R00771, EC 5.3.1.9). Catalysed by glucose-6-phosphate isomerase: Pgi (103514039).
UDP-glucose + D-Glucose 6-phosphate => alpha,alpha'-Trehalose 6-phosphate. UDP-glucose + alpha-D-Glucose 6-phosphate <=> UDP + alpha,alpha'-Trehalose 6-phosphate (R02737, EC 2.4.1.15). Catalysed by trehalose 6-phosphate synthase/phosphatase: Tps1 (103520276), 108251997.
alpha,alpha'-Trehalose 6-phosphate => alpha,alpha-Trehalose. alpha,alpha'-Trehalose 6-phosphate + H2O <=> alpha,alpha-Trehalose + Orthophosphate (R02778, EC 3.1.3.12). Catalysed by trehalose 6-phosphate synthase/phosphatase: Tps1, 108251997.
Maltose => D-Glucose. Maltose + H2O <=> 2 D-Glucose (R00028, EC 3.2.1.20). Catalysed by alpha-glucosidase: 103510506, 103518965, 103524894; lysosomal alpha-glucosidase: 103519355.
Sucrose => D-Glucose + D-Fructose. Sucrose + H2O <=> D-Fructose + D-Glucose (R00801, EC 3.2.1.20). Catalysed by alpha-glucosidase: 103510506, 103518965, 103524894; lysosomal alpha-glucosidase: 103519355.
D-Fructose => D-Fructose 6-phosphate. ATP + D-Fructose <=> ADP + D-Fructose 6-phosphate (R00760, EC 2.7.1.1). Catalysed by hexokinase: 103509493, 103513647, 103515280.

Other genes on the map:
103518473: phosphoglucomutase-2-like [K15779; EC 5.4.2.2, 5.4.2.7]

Modules complete in this genome:
Glycogen degradation, glycogen => glucose-6P (M00855)
